Peptidoglycan biosynthesis in Streptomyces niveus

Class: Cell wall biogenesis. Proteins placed by automatic annotation (unreviewed entries).

Member: D-alanine--D-alanine ligase (EC 6.3.2.4). Genes: ddl (BBN63_08870, A0A1U9QQ87)
  2 D-alanine + ATP = D-alanyl-D-alanine + ADP + phosphate + H(+) [RHEA:11224]
Member: UDP-N-acetylmuramate dehydrogenase (EC 1.3.1.98). Genes: murB (BBN63_13155, A0A1U9QS19)
  UDP-N-acetyl-alpha-D-muramate + NADP(+) = UDP-N-acetyl-3-O-(1-carboxyvinyl)-alpha-D-glucosamine + NADPH + H(+) [RHEA:12248]
Member: UDP-N-acetylmuramoyl-L-alanine--D-glutamate ligase (EC 6.3.2.9). Genes: murD (BBN63_26160, A0A1U9QY26)
  UDP-N-acetyl-alpha-D-muramoyl-L-alanine + D-glutamate + ATP = UDP-N-acetyl-alpha-D-muramoyl-L-alanyl-D-glutamate + ADP + phosphate + H(+) [RHEA:16429]
Member: UDP-N-acetylglucosamine 1-carboxyvinyltransferase (EC 2.5.1.7). Genes: murA (BBN63_22025, A0A1U9QXE2)
  phosphoenolpyruvate + UDP-N-acetyl-alpha-D-glucosamine = UDP-N-acetyl-3-O-(1-carboxyvinyl)-alpha-D-glucosamine + phosphate [RHEA:18681]
Member: UDP-N-acetylmuramate--L-alanine ligase (EC 6.3.2.8). Genes: murC (BBN63_06520, A0A1U9QQ90)
  UDP-N-acetyl-alpha-D-muramate + L-alanine + ATP = UDP-N-acetyl-alpha-D-muramoyl-L-alanine + ADP + phosphate + H(+) [RHEA:23372]
Member: UDP-N-acetylmuramoyl-L-alanyl-D-glutamate--2,6-diaminopimelate ligase (EC 6.3.2.13). Genes: murE (BBN63_26145, A0A1U9QZA2), murE (BBN63_33235, A0A1U9R1W4)
  UDP-N-acetyl-alpha-D-muramoyl-L-alanyl-D-glutamate + meso-2,6-diaminopimelate + ATP = UDP-N-acetyl-alpha-D-muramoyl-L-alanyl-gamma-D-glutamyl-meso-2,6-diaminopimelate + ADP + phosphate + H(+) [RHEA:23676]
Member: UDP-N-acetylmuramoyl-tripeptide--D-alanyl-D-alanine ligase (EC 6.3.2.10). Genes: murF (BBN63_26150, A0A1U9QY23)
  D-alanyl-D-alanine + UDP-N-acetyl-alpha-D-muramoyl-L-alanyl-gamma-D-glutamyl-meso-2,6-diaminopimelate + ATP = UDP-N-acetyl-alpha-D-muramoyl-L-alanyl-gamma-D-glutamyl-meso-2,6-diaminopimeloyl-D-alanyl-D-alanine + ADP + phosphate + H(+) [RHEA:28374]
Member: phospho-N-acetylmuramoyl-pentapeptide-transferase (EC 2.7.8.13). Genes: mraY (BBN63_26155, A0A1U9QYW7)
  UDP-N-acetyl-alpha-D-muramoyl-L-alanyl-gamma-D-glutamyl-meso-2,6-diaminopimeloyl-D-alanyl-D-alanine + di-trans,octa-cis-undecaprenyl phosphate = di-trans,octa-cis-undecaprenyl diphospho-N-acetyl-alpha-D-muramoyl-L-alanyl-D-glutamyl-meso-2,6-diaminopimeloyl-D-alanyl-D-alanine + UMP [RHEA:28386]
Member: undecaprenyldiphospho-muramoylpentapeptide beta-N-acetylglucosaminyltransferase (EC 2.4.1.227). Genes: murG (BBN63_26170, A0A1U9QZQ8)
  di-trans,octa-cis-undecaprenyl diphospho-N-acetyl-alpha-D-muramoyl-L-alanyl-D-glutamyl-meso-2,6-diaminopimeloyl-D-alanyl-D-alanine + UDP-N-acetyl-alpha-D-glucosamine = di-trans,octa-cis-undecaprenyl diphospho-[N-acetyl-alpha-D-glucosaminyl-(1->4)]-N-acetyl-alpha-D-muramoyl-L-alanyl-D-glutamyl-meso-2,6-diaminopimeloyl-D-alanyl-D-alanine + UDP + H(+) [RHEA:31227]
Member: lipid II isoglutaminyl synthase (glutamine-hydrolyzing) (EC 6.3.5.13); glutaminase (EC 3.5.1.2). Genes: gatD (BBN63_30650, A0A1U9R0D8)
  beta-D-GlcNAc-(1->4)-Mur2Ac(oyl-L-Ala-gamma-D-Glu-L-Lys-D-Ala-D-Ala)-di-trans,octa-cis-undecaprenyl diphosphate + L-glutamine + ATP + H2O = beta-D-GlcNAc-(1->4)-Mur2Ac(oyl-L-Ala-D-isoglutaminyl-L-Lys-D-Ala-D-Ala)-di-trans,octa-cis-undecaprenyl diphosphate + L-glutamate + ADP + phosphate + H(+) [RHEA:57928]
  L-glutamine + H2O = L-glutamate + NH4(+) [RHEA:15889]
Member: lipid II isoglutaminyl synthase (glutamine-hydrolyzing) (EC 6.3.5.13). Genes: murT (BBN63_30655, A0A1U9R1C5)
  beta-D-GlcNAc-(1->4)-Mur2Ac(oyl-L-Ala-gamma-D-Glu-L-Lys-D-Ala-D-Ala)-di-trans,octa-cis-undecaprenyl diphosphate + L-glutamine + ATP + H2O = beta-D-GlcNAc-(1->4)-Mur2Ac(oyl-L-Ala-D-isoglutaminyl-L-Lys-D-Ala-D-Ala)-di-trans,octa-cis-undecaprenyl diphosphate + L-glutamate + ADP + phosphate + H(+) [RHEA:57928]
  beta-D-GlcNAc-(1->4)-Mur2Ac(oyl-L-Ala-gamma-D-Glu-L-Lys-D-Ala-D-Ala)-di-trans,octa-cis-undecaprenyl diphosphate + ATP = beta-D-GlcNAc-(1->4)-Mur2Ac(oyl-L-Ala-gamma-D-O-P-Glu-L-Lys-D-Ala-D-Ala)-di-trans,octa-cis-undecaprenyl diphosphate + ADP [RHEA:59488]
  beta-D-GlcNAc-(1->4)-Mur2Ac(oyl-L-Ala-gamma-D-O-P-Glu-L-Lys-D-Ala-D-Ala)-di-trans,octa-cis-undecaprenyl diphosphate + NH4(+) = beta-D-GlcNAc-(1->4)-Mur2Ac(oyl-L-Ala-D-isoglutaminyl-L-Lys-D-Ala-D-Ala)-di-trans,octa-cis-undecaprenyl diphosphate + phosphate + H(+) [RHEA:57932]
Other members. Genes: BBN63_09525 (A0A1U9QQ99), BBN63_09520 (A0A1U9QR31), BBN63_11805 (A0A1U9QRX9), BBN63_12105 (A0A1U9QT94), BBN63_25845 (A0A1U9QZ39), BBN63_31030 (A0A1U9R4E7)
